One subsystem of Gut microbiome atlas model msp_1145, a genome-scale metabolic model of unclassified Lachnospiraceae (metagenomic species pangenome msp_1145): 14 reactions.
The model file names no subsystems; reactions are grouped by the subsystem or pathway that their identifiers have in BiGG, VMH, KEGG or MetaCyc, so a group may be only a fragment of its pathway.

1. NAD+ phosphohydrolase, EC 3.6.1.22, 3.6.1.9
   H2O + NAD → AMP + Nicotinamide ribonucleotide  (cytosol)

2. Nicotinamide-D-ribonucleotide amidohydrolase, EC 3.5.1.42
   H2O + Nicotinamide ribonucleotide → NH3 + Nicotinate ribonucleotide  (cytosol)

3. Nicotinate D-ribonucleotide:pyrophosphate phosphoribosyltransferase, EC 2.4.2.11
   PPi + Nicotinate ribonucleotide ⇌ H+ + PRPP + Niacin  (cytosol)

4. Nicotinate-nucleotide:pyrophosphate phosphoribosyltransferase, EC 2.4.2.19
   CO2 + PPi + Nicotinate ribonucleotide ⇌ 2 H+ + PRPP + Quinolinate  (cytosol)

5. Nicotinate D-ribonucleoside:orthophosphate ribosyltransferase, EC 2.4.2.1
   Phosphate + Nicotinate D-ribonucleoside ⇌ Niacin + Ribose 1-phosphate  (cytosol)

6. N-Ribosylnicotinamide:orthophosphate ribosyltransferase, EC 2.4.2.1
   Phosphate + N-Ribosylnicotinamide ⇌ Nicotinamide + Ribose 1-phosphate  (cytosol)

7. Nicotinamide amidohydrolase, EC 3.5.1.19
   H2O + Nicotinamide → NH3 + Niacin  (cytosol)

8. ATP:nicotinamide-nucleotide adenylyltransferase, EC 2.7.7.1, 2.7.7.18
   ATP + Nicotinate ribonucleotide ⇌ PPi + Deamido-NAD  (cytosol)

9. Deamido-NAD+:L-glutamine amido-ligase (AMP-forming), EC 6.3.5.1
   H2O + ATP + L-Glutamine + Deamido-NAD → NAD + PPi + AMP + L-Glutamate  (cytosol)

10. Deamino-NAD+ nucleotidohydrolase, EC 3.6.1.9, 3.6.1.22
   H2O + Deamido-NAD → AMP + Nicotinate ribonucleotide  (cytosol)

11. L-aspartate oxidase, EC 1.4.3.16
   O2 + L-Aspartate → H2O2 + H+ + Iminoaspartate  (cytosol)

12. quinolinate synthase, EC 2.5.1.72
   Glycerone-phosphate + Iminoaspartate → 2 H2O + Phosphate + H+ + Quinolinate  (cytosol)

13. nicotinate:NADP+ 6-oxidoreductase (hydroxylating), EC 1.17.1.5
   NADPH + H+ + 6-Hydroxynicotinate → H2O + NADP + Niacin  (cytosol)

14. 2,3-Dimethylmalate hydro-lyase, EC 4.2.1.85
   2,3-Dimethylmalate ⇌ H2O + Dimethylmaleic acid  (cytosol)

Subsystem: Nicotinate and nicotinamide metabolism